EMBL GEMs Methylomonas koyamae R 45383: genome-scale metabolic model of Methylomonas koyamae R 45383
Built automatically with CarveMe from the RefSeq genome (Machado et al. 2018, PMID 30192979).

The model has 1582 reactions, 1195 metabolites and 754 genes. Metabolites by compartment: cytosol 856, periplasm 192, extracellular space 147.
The model file names no subsystems; reactions are grouped by the subsystem or pathway that their identifiers have in BiGG, VMH, KEGG or MetaCyc, so a group may be only a fragment of its pathway.

Subsystems (reactions, genes):
- Exchange and demand reactions: 150, 0
- Cofactor and Prosthetic Group Biosynthesis: 143, 123
- Glycerophospholipid metabolism: 133, 18
- Cell Envelope Biosynthesis: 116, 47
- Transport, Inner Membrane: 103, 31
- Nucleotide Salvage Pathway: 89, 61
- Transport, Outer Membrane Porin: 76, 5
- Alternate Carbon Metabolism: 55, 57
- Lipopolysaccharide Biosynthesis / Recycling: 54, 28
- Inorganic Ion Transport and Metabolism: 45, 34
- Transport: 44, 29
- Membrane Lipid Metabolism: 40, 15
- Arginine and proline metabolism: 28, 25
- Murein Recycling: 25, 18
- Glycolysis / Gluconeogenesis: 24, 28
- Transport, extracellular: 22, 15
- Purine and Pyrimidine Biosynthesis: 22, 20
- Tyrosine, Tryptophan, and Phenylalanine Metabolism: 22, 23
- Oxidative Phosphorylation: 22, 25
- Transport, Outer Membrane: 18, 17
- Lysine metabolism: 16, 5
- Valine, leucine, and isoleucine metabolism: 16, 12
- Methionine Metabolism: 14, 11
- Murein Biosynthesis: 13, 9
- Histidine metabolism: 13, 14
- Cysteine Metabolism: 12, 19
- Folate Metabolism: 12, 10
- Threonine and Lysine Metabolism: 12, 14
- Pentose phosphate pathway: 11, 11
- PHAs Metabolism: 10, 1
- Citric Acid Cycle: 10, 12
- Membrane Metabolism: 10, 2
- Reactions with no subsystem: 9, 8
- Glycine and Serine Metabolism: 9, 9
- Alanine and Aspartate Metabolism: 8, 11
- Pyruvate metabolism: 7, 9
- Phosphate and sulfur: 7, 2
- Amino acids and related molecules: 6, 2
- Carbohydrates and related molecules: 6, 2
- Energy Metabolism: 6, 5
- 4 hydroxyphenylacetate catabolism: 5, 1
- Nitrogen metabolism: 5, 5
- Vitamins and Cofactor Biosynthesis: 5, 3
- Anaplerotic Reactions: 5, 5
- Amino Acid Metabolism: 4, 6
- Purine metabolism: 4, 0
- Glycine, serine and threonine metabolism: 4, 3
- Fatty Acid Metabolism: 4, 3
- Central Metabolism: 4, 5
- Methylglyoxal Metabolism: 4, 4
- NAD Metabolism: 4, 3
- Aromatic Acid Breakdown: 3, 2
- Fatty Acid Degradation: 3, 4
- TCA cycle: 3, 3
- Sulfur metabolism: 3, 4
- Other Amino Acid Metabolism: 3, 2
- Membrane bioenergetics: 3, 1
- Fatty acid activation: 3, 3
- Glutamate metabolism: 3, 3
- Glycine, serine, alanine, and threonine metabolism: 3, 3
- Tyrosine metabolism: 2, 1
- Nucleotides and nucleic acids: 2, 0
- Purine synthesis: 2, 1
- Alternate Carbon and Nitrogen source, Amines and Polyamines Metabolism: 2, 2
- Starch and sucrose metabolism: 2, 2
- Butanoate metabolism: 2, 4
- Transport, ABC system: 2, 5
- Nucleotide Metabolism: 2, 2
- Pyrimidine metabolism: 2, 2
- Folate biosynthesis: 2, 2
- Riboflavin metabolism: 2, 4
- Putative Transporters: 2, 1
- Glucan Metabolism: 2, 1
- Glyoxylate and dicarboxylate metabolism: 2, 5
- Glutathione metabolism: 2, 2
- Fructose and mannose metabolism: 2, 3
- Sugar Metabolism: 2, 0
- Biomass and maintenance functions: 2, 3
- Gluconeogenesis: 2, 2
- Respiration: 2, 2
- Glycogen and sucrose metabolism: 2, 2
- Aminosugars metabolism: 1, 0
- Coenzymes and prosthetic groups: 1, 1
- IMP Biosynthesis: 1, 2
- Stickland Reaction: 1, 1
- Redox Metabolism: 1, 1
- Cellulose Metabolism: 1, 1
- Fatty acid synthesis: 1, 0
- Methane metabolism: 1, 5
- Galactose metabolism: 1, 0
- One carbon pool by folate: 1, 0
- Glyoxylate Metabolism: 1, 1
- Citrate cycle (TCA cycle): 1, 1
- Anaplerotic Pathway: 1, 0
- Laminarine Metabolism: 1, 1
- Polyprenyl Metabolism: 1, 1
- Wood Ljungadhl Pathway: 1, 0
- Other: 1, 0
- Nitrite metabolism: 1, 1
- Nucleotides: 1, 2
- Secondary transporters: 1, 0
- Cofactor Metabolism: 1, 0
- Alanine, aspartate and glutamate metabolism: 1, 2
- Cofactor and Prosthetic Group Metabolism: 1, 2
- Thiamine metabolism: 1, 0
- Tryptophan metabolism: 1, 1
- Aminosugar metabolism: 1, 1
- UREA CYCLE: 1, 3

Biomass reaction Biomass reaction: 0.000215957 10-Formyltetrahydrofolate + 0.497466 L-Alanine + 0.000215957 S-Adenosyl-L-methionine + 0.286451 L-Arginine + 0.233442 L-Asparagine + 0.233442 L-Aspartate + 52.4155 ATP + 0.00504062 Calcium + 0.00504062 Chloride + 0.000557809 Coenzyme A + 9.68419e-05 Co2+ + 0.129292 CTP + 0.000686609 Cu2+ + 0.0886878 L-Cysteine + 0.0253397 DATP + 0.0261638 DCTP + 0.0261638 DGTP + 0.0253397 DTTP + 0.000215957 Flavin adenine dinucleotide oxidized + 0.00650293 Fe2+ + 0.00756142 Fe3+ + 0.254849 L-Glutamine + 0.254849 L-Glutamate + 0.59329 Glycine + 0.208303 GTP + 47.0666 H2O + 0.0917461 L-Histidine + 0.281354 L-Isoleucine + 0.189029 Potassium + 0.436303 L-Leucine + 0.332324 L-Lysine + 0.148832 L-Methionine + 0.00840103 Magnesium + 0.000215957 5,10-Methylenetetrahydrofolate + 0.000669178 Mn2+ + 9.68419e-05 Menaquinol 8 + 0.00177318 Nicotinamide adenine dinucleotide + 0.000432883 Nicotinamide adenine dinucleotide phosphate + 0.179414 L-Phenylalanine + 0.214074 L-Proline + 0.000215957 Pyridoxal 5'-phosphate + 0.000215957 Riboflavin + 0.208977 L-Serine + 0.004201 Sulfate + 0.000215957 5,6,7,8-Tetrahydrofolate + 0.000215957 Thiamine diphosphate + 0.245675 L-Threonine + 0.0550478 L-Tryptophan + 0.133541 L-Tyrosine + 0.0968419 Undecaprenyl-diphospho-N-acetylmuramoyl-(N-acetylglucosamine)-L-ala-D-glu-meso-2,6-diaminopimeloyl-D-ala-D-ala + 0.139553 UTP + 0.409798 L-Valine + 0.000330231 Zinc => 52.2462 ADP + 52.2462 H+ + 52.242 Phosphate + 0.749462 Diphosphate